Lysine biosynthesis in Parabacteroides sp. SN4 (metagenomic species pangenome msp_0264)
Subsystem of Gut microbiome atlas model msp_0264, a genome-scale metabolic model of Parabacteroides sp. SN4 (metagenomic species pangenome msp_0264). It holds 15 reactions.
The model file names no subsystems; reactions are grouped by the subsystem or pathway that their identifiers have in BiGG, VMH, KEGG or MetaCyc, so a group may be only a fragment of its pathway.

1. L-2-Aminoadipate:2-oxoglutarate aminotransferase, EC 2.6.1.39
   2-Oxoglutarate + L-2-Aminoadipate ⇌ L-Glutamate + 2-Oxoadipate  (cytosol)

2. Acetyl-L,L-diaminopimelate aminotransferase, EC 2.6.1.-
   2-Oxoglutarate + N-acetyl-LL-2,6-diaminopimelate ⇌ L-Glutamate + L-2-Acetamido-6-oxopimelate  (cytosol)

3. N-Succinyl-L-2,6-diaminoheptanedioate:2-ocoglytarate, EC 2.6.1.17
   2-Oxoglutarate + N-Succinyl-L-2,6-diaminopimelate ⇌ L-Glutamate + N-Succinyl-L-2-amino-6-oxopimelate  (cytosol)

4. Acetyl-CoA:L-2,3,4,5-tetrahydrodipicolinate N2-acetyltransferase, EC 2.3.1.89
   H2O + Acetyl-CoA + tetrahydrodipicolinate ⇌ CoA + L-2-Acetamido-6-oxopimelate  (cytosol)

5. N6-Acetyl-LL-2,6-diaminoheptanedioate amidohydrolase, EC 3.5.1.47
   H2O + N-acetyl-LL-2,6-diaminopimelate → Acetate + LL-2,6-Diaminopimelate  (cytosol)

6. N-Succinyl-LL-2,6-diaminoheptanedioate amidohydrolase, EC 3.5.1.18
   H2O + N-Succinyl-L-2,6-diaminopimelate ⇌ Succinate + LL-2,6-Diaminopimelate  (cytosol)

7. LL-2,6-Diaminoheptanedioate 2-epimerase, EC 5.1.1.7
   LL-2,6-Diaminopimelate ⇌ meso-2,6-Diaminopimelate  (cytosol)

8. meso-2,6-Diaminoheptanedioate carboxy-lyase, EC 4.1.1.20
   H+ + meso-2,6-Diaminopimelate → CO2 + L-Lysine  (cytosol)

9. N6-(L-1,3-Dicarboxypropyl)-L-lysine:NAD+ oxidoreductase, EC 1.5.1.7
   NADH + 2-Oxoglutarate + L-Lysine + H+ → H2O + NAD + Saccharopine  (cytosol)

10. meso-2,6-diaminoheptanedioate:NADP+ oxidoreductase (deaminating), EC 1.4.1.16
   H2O + NADP + meso-2,6-Diaminopimelate ⇌ NADPH + NH3 + H+ + L-2-Amino-6-oxopimelate  (cytosol)

11. UDP-N-acetylmuramoyl-L-alanyl-D-glutamate:meso-2,6-, EC 6.3.2.13
   ATP + meso-2,6-Diaminopimelate + UDP-N-acetylmuramoyl-L-alanyl-D-glutamate → ADP + Phosphate + H+ + UDP-N-acetylmuramoyl-L-alanyl-D-gamma-glutamyl-meso-2-6-diaminopimelate  (cytosol)

12. UDP-N-acetylmuramoyl-L-alanyl-D-glutamyl-meso-2,6-, EC 6.3.2.10, 6.3.2.15
   ATP + Ala-Ala + UDP-N-acetylmuramoyl-L-alanyl-D-gamma-glutamyl-meso-2-6-diaminopimelate → ADP + Phosphate + H+ + UDP-N-acetylmuramoyl-L-alanyl-D-glutamyl-6-carboxy-L-lysyl-D-alanyl- D-alanine  (cytosol)

13. LL-2,6-diaminoheptanedioate:2-oxoglutarate aminotransferase, EC 2.6.1.83
   2-Oxoglutarate + LL-2,6-Diaminopimelate → H2O + L-Glutamate + H+ + tetrahydrodipicolinate  (cytosol)

14. 2,3,4,5-Tetrahydrodipicolinate:NAD+ oxidoreductase, EC 1.3.1.26
   NAD + tetrahydrodipicolinate ⇌ NADH + H+ + Dihydrodipicolinate  (cytosol)

15. 2,3,4,5-Tetrahydrodipicolinate:NADP+ oxidoreductase, EC 1.3.1.26
   NADP + tetrahydrodipicolinate ⇌ NADPH + H+ + Dihydrodipicolinate  (cytosol)